One subsystem of Path2Models BMID000000141339, a genome-scale metabolic model of Anolis carolinensis: 22 reactions and 45 genes.
The model assigns no subsystems; reactions are grouped by the KEGG pathway of their KEGG reaction, so a group may be only a fragment of its pathway. Arrows are two-way because the pipeline did not curate directions.

1. (S)-3-Hydroxybutanoyl-CoA hydro-lyase, EC 4.2.1.-, 4.2.1.116, 4.2.1.17, 4.2.1.55
   H2O + crotonoyl-CoA(4-) <=> (S)-3-hydroxybutanoyl-CoA(4-)  (intracellular)
   Genes: hadha or ehhadh

2. (S)-3-Hydroxybutanoyl-CoA:NAD+ oxidoreductase, EC 1.1.1.157, 1.1.1.211, 1.1.1.35
   H(+) + NADH(2-) + acetoacetyl-CoA(4-) <=> (S)-3-hydroxybutanoyl-CoA(4-) + NAD(+)  (intracellular)
   Genes: hadh or ehhadh

3. 4-Trimethylammoniobutanal:NAD+ 1-oxidoreductase, EC 1.2.1.3, 1.2.1.47
   H2O + NAD(+) + 4-trimethylammoniobutanal <=> 2 H(+) + NADH(2-) + 4-(trimethylammonio)butanoate  (intracellular)
   Genes: aldh9a1 or aldh2 or aldh7a1 or LOC100562914

4. 4-Trimethylammoniobutanoate,2-oxoglutarate:oxygen oxidoreductase (3-hydroxylating), EC 1.14.11.1
   CO(2) + succinate(2-) + carnitine <=> 2-oxoglutarate + dioxygen + 4-(trimethylammonio)butanoate  (intracellular)
   Genes: bbox1

5. L-2-aminoadipate:2-oxoglutarate aminotransferase, EC 2.6.1.39
   2-oxoglutarate + L-2-aminoadipate <=> 2-oxoadipate(2-) + L-glutamate  (intracellular)
   Genes: LOC100551617

6. 2-Oxoadipate:lipoamde 2-oxidoreductase(decarboxylating and acceptor-succinylating), EC 1.2.4.2
   2 H(+) + 2-oxoadipate(2-) + Enzyme N6-(lipoyl)lysine <=> CO(2) + [Dihydrolipoyllysine-residue succinyltransferase] S-glutaryldihydrolipoyllysine  (intracellular)
   Genes: ogdh or ogdhl

7. Glutaryl-CoA:dihydrolipoamide S-succinyltransferase, EC 2.3.1.61
   dihydrolipoylprotein + glutaryl-CoA(5-) <=> CoA + [Dihydrolipoyllysine-residue succinyltransferase] S-glutaryldihydrolipoyllysine  (intracellular)
   Genes: dlst

8. N6,N6,N6-Trimethyl-L-lysine,2-oxoglutarate:oxygen oxidoreductase (3-hydroxylating), EC 1.14.11.8
   CO(2) + succinate(2-) + 3-hydroxy-N(6),N(6),N(6)-trimethyl-L-lysine zwitterion <=> N(6),N(6),N(6)-trimethyl-L-lysine + 2-oxoglutarate + dioxygen  (intracellular)
   Genes: tmlhe

9. N6-(L-1,3-Dicarboxypropyl)-L-lysine:NADP+ oxidoreductase (L-lysine-forming), EC 1.5.1.7, 1.5.1.8
   H2O + L-saccharopine + NADP(+) <=> H(+) + 2-oxoglutarate + NADPH + L-lysinium(1+)  (intracellular)
   Genes: aass

10. Protein lysine,2-oxoglutarate:oxygen oxidoreductase (5-hydroxylating), EC 1.14.11.4
   CO(2) + H2O + succinate(2-) + a [procollagen]-5-hydroxy-L-lysine <=> 2-oxoglutarate + dioxygen + Protein lysine  (intracellular)
   Genes: plod3 or plod2

11. N6-(L-1,3-Dicarboxypropyl)-L-lysine:NAD+ oxidoreductase (L-lysine-forming), EC 1.5.1.7
   H2O + L-saccharopine + NAD(+) <=> H(+) + NADH(2-) + 2-oxoglutarate + L-lysinium(1+)  (intracellular)
   Genes: aass

12. N6-(L-1,3-Dicarboxypropyl)-L-lysine:NAD+ oxidoreductase, EC 1.5.1.9
   H2O + L-saccharopine + NAD(+) <=> H(+) + NADH(2-) + allysine zwitterion + L-glutamate  (intracellular)
   Genes: aass

13. L-2-Aminoadipate-6-semialdehyde:NAD+ 6-oxidoreductase, EC 1.2.1.-, 1.2.1.31
   H2O + allysine zwitterion + NAD(+) <=> 2 H(+) + NADH(2-) + L-2-aminoadipate  (intracellular)
   Genes: aldh7a1

14. L-2-Aminoadipate-6-semialdehyde:NADP+ 6-oxidoreductase, EC 1.2.1.31
   H2O + allysine zwitterion + NADP(+) <=> 2 H(+) + L-2-aminoadipate + NADPH  (intracellular)
   Genes: aldh7a1

15. Butanoyl-CoA:(acceptor) 2,3-oxidoreductase, EC 1.3.1.44, 1.3.8.1, 1.3.99.2
   H(+) + NADH(2-) + crotonoyl-CoA(4-) <=> butanoyl-CoA + NAD(+)  (intracellular)
   Genes: acads or acadsb or acox3 or acox1 or acadm

16. N6-(L-1,3-Dicarboxypropyl)-L-lysine:NADP+ oxidoreductase, EC 1.5.1.10, 1.5.1.9
   H2O + L-saccharopine + NADP(+) <=> H(+) + allysine zwitterion + NADPH + L-glutamate  (intracellular)
   Genes: aass

17. R03875, EC 2.1.1.43, 2.1.1.59, 2.1.1.60
   H(+) + S-adenosyl-L-homocysteine + Protein N6-methyl-L-lysine <=> S-adenosyl-L-methionine + Protein lysine  (intracellular)
   Genes: LOC100551664 or setd7 or setdb2 or kmt2e or kmt5b or suv39h1 or kmt2d or nsd1 or kmt2c or ehmt2 or kmt2b or nsd3 or kmt5a or setd2 or kmt2a or kmt5c or ash1l or ehmt1 or setdb1

18. S-adenosyl-L-methionine:cytochrome-c-L-lysine N6-methyltransferase, EC 2.1.1.43, 2.1.1.59, 2.1.1.60
   S-adenosyl-L-homocysteine + protein N6,N6-dimethyl-L-lysine <=> S-adenosyl-L-methionine + Protein N6-methyl-L-lysine  (intracellular)
   Genes: LOC100551664 or setd7 or setdb2 or kmt2e or kmt5b or suv39h1 or kmt2d or nsd1 or kmt2c or ehmt2 or kmt2b or nsd3 or kmt5a or setd2 or kmt2a or kmt5c or ash1l or ehmt1 or setdb1

19. S-adenosyl-L-methionine:cytochrome-c-L-lysine N6-methyltransferase, EC 2.1.1.43, 2.1.1.59, 2.1.1.60
   S-adenosyl-L-homocysteine + Protein N6,N6,N6-trimethyl-L-lysine <=> S-adenosyl-L-methionine + protein N6,N6-dimethyl-L-lysine  (intracellular)
   Genes: LOC100551664 or setd7 or setdb2 or kmt2e or kmt5b or suv39h1 or kmt2d or nsd1 or kmt2c or ehmt2 or kmt2b or nsd3 or kmt5a or setd2 or kmt2a or kmt5c or ash1l or ehmt1 or setdb1

20. Glutaryl-CoA:(acceptor) 2,3-oxidoreductase (decarboxylating), EC 1.3.8.6, 1.3.99.7
   CO(2) + crotonoyl-CoA(4-) + a reduced electron-transfer flavoprotein <=> Electron-transferring flavoprotein + glutaryl-CoA(5-)  (intracellular)
   Genes: gcdh

21. Acetyl-CoA:acetyl-CoA C-acetyltransferase, EC 2.3.1.16, 2.3.1.9
   CoA + acetoacetyl-CoA(4-) <=> 2 acetyl-CoA(4-)  (intracellular)
   Genes: acat1 or acat2

22. UDPgalactose:procollagen-5-hydroxy-L-lysine D-galactosyltransferase, EC 2.4.1.50
   H(+) + UDP + procollagen 5-(D-galactosyloxy)-L-lysine <=> UDP-alpha-D-galactose + a [procollagen]-5-hydroxy-L-lysine  (intracellular)
   Genes: colgalt2 or plod3 or colgalt1

Genes: hadh, ehhadh, hadha, acat1, acat2, LOC100551617, aass, bbox1, aldh9a1, aldh2, aldh7a1, LOC100562914, tmlhe, LOC100551664, setd7, setdb2, kmt2e, kmt5b, suv39h1, kmt2d, nsd1, kmt2c, ehmt2, kmt2b, nsd3, kmt5a, setd2, kmt2a, kmt5c, ash1l, ehmt1, setdb1, colgalt2, plod3, colgalt1, plod2, ogdh, ogdhl, gcdh, dlst, acads, acadsb, acox3, acox1, acadm

Subsystem: Lysine degradation